AGORA2 Cronobacter sakazakii ES15: Heme synthesis
Organism: Cronobacter sakazakii ES15
9 reactions and 9 genes.

- Fe2+ + Protoporphyrin => 2 H+ + Protoheme in the cytosol. Ferrochelatase, Cytosol, encoded by ES15_RS14430.
- Farnesyl diphosphate + H2O + Protoheme => Heme O + Diphosphate in the cytosol. Heme O synthase (EC 2.5.1.-), encoded by ES15_RS14820.
- L-Glutamate 1-semialdehyde <=> 5-Amino-4-oxopentanoate in the cytosol. glutamate-1-semialdehyde aminotransferase (EC 5.4.3.8), encoded by ES15_RS15910.
- 2 5-Amino-4-oxopentanoate => 2 H2O + H+ + Porphobilinogen in the cytosol. Porphobilinogen Synthase (EC 4.2.1.24), encoded by ES15_RS15110.
- H2O + 4 Porphobilinogen => Hydroxymethylbilane + 4 Ammonium in the cytosol. Hydroxymethylbilane Synthase (EC 2.5.1.61, 4.3.1.8), encoded by ES15_RS18515.
- Hydroxymethylbilane => H2O + Uroporphyrinogen III in the cytosol. Uroporphyrinogen-Iii Synthase (EC 4.2.1.75), encoded by ES15_RS18520 or WP_014729814.1.
- 4 H+ + Uroporphyrinogen III => 4 CO2 + Coproporphyrinogen III in the cytosol. Uroporphyrinogen Decarboxylase (Uroporphyrinogen Iii) (EC 4.1.1.37), encoded by ES15_RS18130.
- Coproporphyrinogen III + 2 H+ + O2 => 2 CO2 + 2 H2O + Protoporphyrinogen IX in the cytosol. Coproporphyrinogen Oxidase (O2 Required) (EC 1.3.3.3), encoded by ES15_RS05460.
- UroporphyrinogenI + 4 H+ => 4 CO2 + Coproporphyrinogen I in the cytosol. uroporphyrinogen decarboxylase (uroporphyrinogen I) (EC 4.1.1.37), encoded by ES15_RS18130.

Genes: ES15_RS05460, ES15_RS14430, ES15_RS15910, ES15_RS14820, ES15_RS18515, ES15_RS15110, ES15_RS18520, WP_014729814.1, ES15_RS18130